Organism: Triticum turgidum
Source: MapMan bin assignment (PLAZA 5.0)

Genes assigned to this bin (4):
TRITD5Av1G138330, TRITD5Bv1G118160, TRITD7Av1G164560, TRITD7Bv1G121580

MapMan bin: Cellular respiration > tricarboxylic acid cycle > succinate dehydrogenase complex > components > iron-sulphur component SDH2
Identifier: 2.3.6.1.2
Parent bin: Cellular respiration > tricarboxylic acid cycle > succinate dehydrogenase complex > components
